Aromatic amino acid biosynthesis in Candidatus Ochrobactrum gambitense

Genome GCA_023650615.1 (Alphaproteobacteria); 17 of 23 orthologous groups present.

- AroG2, 3-deoxy-D-arabino-heptulosonate 7-phosphate (DAHP) synthase (COG3200; EC 2.5.1.54): NBV76_03575 (URQ75870.1, 459 aa)
- AroB, 3-dehydroquinate synthetase (COG0337; EC 4.2.3.4): NBV76_10250 (URQ74897.1, 378 aa)
- AroQ, 3-dehydroquinate dehydratase (COG0757; EC 4.2.1.10): NBV76_03340 (URQ76363.1, 157 aa)
- AroE, Shikimate 5-dehydrogenase (COG0169; EC 1.1.1.25): NBV76_10055 (URQ74866.1, 289 aa)
- AroK, Shikimate kinase (COG0703; EC 2.7.1.71): NBV76_10245 (URQ74896.1, 204 aa)
- AroA, 5-enolpyruvylshikimate-3-phosphate synthase (COG0128; EC 2.5.1.19): NBV76_09195 (URQ74701.1, 450 aa)
- AroC, Chorismate synthase (COG0082; EC 4.2.3.5): NBV76_07150 (URQ74321.1, 364 aa)
- PheA, Chorismate mutase (COG1605; EC 5.4.99.5): NBV76_11140 (URQ75058.1, 103 aa)
- PheA2, Prephenate dehydratase (COG0077; EC 4.2.1.51): NBV76_09265 (URQ74713.1, 287 aa)
- TyrA, Prephenate dehydrogenase (COG0287; EC 1.3.1.12): NBV76_10665 (URQ74974.1, 312 aa)
- TrpE, Anthranilate/para-aminobenzoate synthases component I (COG0147): NBV76_01250 (URQ75443.1, 732 aa)
- PabA, Anthranilate/para-aminobenzoate synthase component II (glutamine amidotransferase) (COG0512): NBV76_01250 (URQ75443.1, 732 aa)
- TrpD, Anthranilate phosphoribosyltransferase glycosyltransferase domain (COG0547; EC 2.4.2.18): NBV76_04500 (URQ76032.1, 339 aa)
- TrpF, Phosphoribosylanthranilate isomerase (COG0135; EC 5.3.1.24): NBV76_09820 (URQ74821.1, 227 aa)
- TrpC, Indole-3-glycerol phosphate synthase (COG0134; EC 4.1.1.48): NBV76_04505 (URQ76033.1, 266 aa)
- TrpA, Tryptophan synthase alpha chain (COG0159; EC 4.2.1.20): NBV76_09835 (URQ74824.1, 279 aa)
- TrpB, Tryptophan synthase beta chain (COG0133; EC 4.2.1.20): NBV76_09825 (URQ74822.1, 406 aa)
Not found in this genome: AroGA (COG2876), AroG1 (COG0722), AroD (COG0710), AroK2 (COG1685), AroH (COG4401), TrpB2 (COG1350)
